L-leucine biosynthesis in Pseudolysobacter antarcticus

Class: Amino-acid biosynthesis. Proteins placed by automatic annotation (unreviewed entries).

Sub-pathway: L-leucine from 3-methyl-2-oxobutanoate
Step 1 of 4: 2-isopropylmalate synthase (EC 2.3.3.13). Genes: leuA (ELE36_19745, A0A411HPJ6)
  3-methyl-2-oxobutanoate + acetyl-CoA + H2O = (2S)-2-isopropylmalate + CoA + H(+) [RHEA:21524]
Step 2 of 4: 3-isopropylmalate dehydratase (EC 4.2.1.33). Genes: leuC (ELE36_19755, A0A411HPL1), leuD (ELE36_19760, A0A411HPM2)
  (2R,3S)-3-isopropylmalate = (2S)-2-isopropylmalate [RHEA:32287]
Step 3 of 4: 3-isopropylmalate dehydrogenase (EC 1.1.1.85). Genes: leuB (ELE36_19765, A0A411HPM0)
  (2R,3S)-3-isopropylmalate + NAD(+) = 4-methyl-2-oxopentanoate + CO2 + NADH [RHEA:32271]
Step 4 of 4: branched-chain-amino-acid transaminase (EC 2.6.1.42). Genes: ilvE (ELE36_17035, A0A411HN70)
  L-leucine + 2-oxoglutarate = 4-methyl-2-oxopentanoate + L-glutamate [RHEA:18321]
  L-valine + 2-oxoglutarate = 3-methyl-2-oxobutanoate + L-glutamate [RHEA:24813]
  L-isoleucine + 2-oxoglutarate = (S)-3-methyl-2-oxopentanoate + L-glutamate [RHEA:24801]
Step 4 of 4: branched-chain-amino-acid transaminase (EC 2.6.1.42). Genes: ilvE (ELE36_19750, A0A411HPM8)
  L-isoleucine + 2-oxoglutarate = (S)-3-methyl-2-oxopentanoate + L-glutamate [RHEA:24801]
  L-leucine + 2-oxoglutarate = 4-methyl-2-oxopentanoate + L-glutamate [RHEA:18321]
  L-valine + 2-oxoglutarate = 3-methyl-2-oxobutanoate + L-glutamate [RHEA:24813]
